A KEGG organism pathway
Organism: Solanum tuberosum (potato) (Eukaryotes > Plants > Eudicots > Nightshade family)
Derived from the reference map by orthology, which does not show that the pathway is active here.

Reaction sequence 1
Step 1: Phytyl diphosphate + Homogentisate => 2-Methyl-6-phytylquinol. Phytyl diphosphate + Homogentisate <=> 2-Methyl-6-phytylquinol + Diphosphate + CO2 (R07500, EC 2.5.1.115). Catalysed by homogentisate phytyltransferase / homogentisate geranylgeranyltransferase: 102582366, 102585030.
Step 2: 2-Methyl-6-phytylquinol => 2,3-Dimethyl-5-phytylquinol. 2-Methyl-6-phytylquinol + S-Adenosyl-L-methionine <=> 2,3-Dimethyl-5-phytylquinol + S-Adenosyl-L-homocysteine (R07501, EC 2.1.1.295). Catalysed by MPBQ/MSBQ methyltransferase: 102604412, 102592709.
Step 3: 2,3-Dimethyl-5-phytylquinol <=> gamma-Tocopherol (R07502, EC 5.5.1.24). Catalysed by tocopherol cyclase: SXD1 (102577462).
Step 4: gamma-Tocopherol => alpha-Tocopherol. S-Adenosyl-L-methionine + gamma-Tocopherol <=> S-Adenosyl-L-homocysteine + alpha-Tocopherol (R07236, EC 2.1.1.95). Catalysed by tocopherol O-methyltransferase: GAMMA-TMT (102577815).
Step 5: From the product of step 1: 2-Methyl-6-phytylquinol <=> delta-Tocopherol (R07503, EC 5.5.1.24). Catalysed by tocopherol cyclase: SXD1.
Step 6: delta-Tocopherol => beta-Tocopherol. delta-Tocopherol + S-Adenosyl-L-methionine <=> beta-Tocopherol + S-Adenosyl-L-homocysteine (R07504, EC 2.1.1.95). Catalysed by tocopherol O-methyltransferase: GAMMA-TMT.
Step 7: From the substrate of step 1: Geranylgeranyl diphosphate + Homogentisate => 6-Geranylgeranyl-2-methylbenzene-1,4-diol. Geranylgeranyl diphosphate + Homogentisate <=> Diphosphate + 6-Geranylgeranyl-2-methylbenzene-1,4-diol + CO2 (R10708, EC 2.5.1.116). Catalysed by homogentisate phytyltransferase / homogentisate geranylgeranyltransferase: 102582366, 102585030.
Step 8: 6-Geranylgeranyl-2-methylbenzene-1,4-diol => 6-Geranylgeranyl-2,3-dimethylbenzene-1,4-diol. S-Adenosyl-L-methionine + 6-Geranylgeranyl-2-methylbenzene-1,4-diol <=> S-Adenosyl-L-homocysteine + 6-Geranylgeranyl-2,3-dimethylbenzene-1,4-diol (R10710, EC 2.1.1.295). Catalysed by MPBQ/MSBQ methyltransferase: 102604412, 102592709.
Step 9: 6-Geranylgeranyl-2,3-dimethylbenzene-1,4-diol => gamma-Tocotrienol. gamma-Tocotrienol <=> 6-Geranylgeranyl-2,3-dimethylbenzene-1,4-diol (R10624, EC 5.5.1.24). Catalysed by tocopherol cyclase: SXD1.
Step 10: gamma-Tocotrienol => alpha-Tocotrienol. S-Adenosyl-L-methionine + gamma-Tocotrienol <=> S-Adenosyl-L-homocysteine + alpha-Tocotrienol (R10491, EC 2.1.1.95). Catalysed by tocopherol O-methyltransferase: GAMMA-TMT.
Step 11: From the product of step 7: 6-Geranylgeranyl-2-methylbenzene-1,4-diol => delta-Tocotrienol. delta-Tocotrienol <=> 6-Geranylgeranyl-2-methylbenzene-1,4-diol (R10623, EC 5.5.1.24). Catalysed by tocopherol cyclase: SXD1.
Step 12: delta-Tocotrienol => beta-Tocotrienol. S-Adenosyl-L-methionine + delta-Tocotrienol <=> S-Adenosyl-L-homocysteine + beta-Tocotrienol (R10492, EC 2.1.1.95). Catalysed by tocopherol O-methyltransferase: GAMMA-TMT.

Reaction sequence 2 (genes listed for only part of it)
Step 1: Chorismate <=> Isochorismate (R01717, EC 5.4.4.2). Catalysed by menaquinone-specific isochorismate synthase: 102589572; isochorismate synthase / 2-succinyl-5-enolpyruvyl-6-hydroxy-3-cyclohexene-1-carboxylate synthase / 2-succinyl-6-hydroxy-2,4-cyclohexadiene-1-carboxylate synthase / o-succinylbenzoate synthase: 102603926.
Step 2: Isochorismate => 2-Succinyl-5-enolpyruvyl-6-hydroxy-3-cyclohexene-1-carboxylate. Isochorismate + 2-Oxoglutarate <=> 2-Succinyl-5-enolpyruvyl-6-hydroxy-3-cyclohexene-1-carboxylate + CO2 (R08165, EC 2.2.1.9). Catalysed by isochorismate synthase / 2-succinyl-5-enolpyruvyl-6-hydroxy-3-cyclohexene-1-carboxylate synthase / 2-succinyl-6-hydroxy-2,4-cyclohexadiene-1-carboxylate synthase / o-succinylbenzoate synthase: 102603926.
Step 3: 2-Succinyl-5-enolpyruvyl-6-hydroxy-3-cyclohexene-1-carboxylate => (1R,6R)-6-Hydroxy-2-succinylcyclohexa-2,4-diene-1-carboxylate. 2-Succinyl-5-enolpyruvyl-6-hydroxy-3-cyclohexene-1-carboxylate <=> (1R,6R)-6-Hydroxy-2-succinylcyclohexa-2,4-diene-1-carboxylate + Pyruvate (R08166, EC 4.2.99.20). Catalysed by isochorismate synthase / 2-succinyl-5-enolpyruvyl-6-hydroxy-3-cyclohexene-1-carboxylate synthase / 2-succinyl-6-hydroxy-2,4-cyclohexadiene-1-carboxylate synthase / o-succinylbenzoate synthase: 102603926.
Step 4: (1R,6R)-6-Hydroxy-2-succinylcyclohexa-2,4-diene-1-carboxylate => 2-Succinylbenzoate. 2-Succinylbenzoate + H2O <=> (1R,6R)-6-Hydroxy-2-succinylcyclohexa-2,4-diene-1-carboxylate (R04031, EC 4.2.1.113). Catalysed by isochorismate synthase / 2-succinyl-5-enolpyruvyl-6-hydroxy-3-cyclohexene-1-carboxylate synthase / 2-succinyl-6-hydroxy-2,4-cyclohexadiene-1-carboxylate synthase / o-succinylbenzoate synthase: 102603926.
Step 5: 2-Succinylbenzoate => 2-Succinylbenzoyl-CoA. ATP + 2-Succinylbenzoate + CoA <=> AMP + Diphosphate + 2-Succinylbenzoyl-CoA (R04030, EC 6.2.1.26). Catalysed by o-succinylbenzoate---CoA ligase: 102599176.
Step 6: 2-Succinylbenzoyl-CoA <=> 1,4-Dihydroxy-2-naphthoyl-CoA. 2-Succinylbenzoyl-CoA <=> 1,4-Dihydroxy-2-naphthoyl-CoA + H2O (R07263, EC 4.1.3.36). Catalysed by naphthoate synthase: 102586636.
Step 7: 1,4-Dihydroxy-2-naphthoyl-CoA => 1,4-Dihydroxy-2-naphthoate. 1,4-Dihydroxy-2-naphthoyl-CoA + H2O <=> 1,4-Dihydroxy-2-naphthoate + CoA (R07262, EC 3.1.2.28). Catalysed by 1,4-dihydroxy-2-naphthoyl-CoA hydrolase: 102597305, 102601785.
Step 8: 1,4-Dihydroxy-2-naphthoate => 2-Carboxy-1,4-naphthoquinone. Reaction R12254. No gene is listed for this step.
Step 9: 2-Carboxy-1,4-naphthoquinone + Phytyl diphosphate => 2-Phytyl-1,4-naphthoquinone. Phytyl diphosphate + 2-Carboxy-1,4-naphthoquinone <=> 2-Phytyl-1,4-naphthoquinone + Diphosphate + CO2 (R12255, EC 2.5.1.130). Catalysed by 2-carboxy-1,4-naphthoquinone phytyltransferase: 102602396.
Step 10: 2-Phytyl-1,4-naphthoquinone => Demethylphylloquinol. 2-Phytyl-1,4-naphthoquinone + NADPH + H+ <=> Demethylphylloquinol + NADP+ (R11061, EC 1.6.5.12). Catalysed by demethylphylloquinone reductase: 102581506.
Step 11: Demethylphylloquinol => Phylloquinol. Demethylphylloquinol + S-Adenosyl-L-methionine <=> Phylloquinol + S-Adenosyl-L-homocysteine (R04994, EC 2.1.1.329). Catalysed by demethylphylloquinol methyltransferase: 102585507.

Reaction sequence 3
Step 1: Homogentisate + all-trans-Nonaprenyl diphosphate => 2-Methyl-6-solanyl-1,4-benzoquinol. Homogentisate + all-trans-Nonaprenyl diphosphate <=> 2-Methyl-6-solanyl-1,4-benzoquinol + Diphosphate + CO2 (R08782, EC 2.5.1.117). Catalysed by homogentisate solanesyltransferase: 102594989.
Step 2: 2-Methyl-6-solanyl-1,4-benzoquinol => Plastoquinol-9. S-Adenosyl-L-methionine + 2-Methyl-6-solanyl-1,4-benzoquinol <=> S-Adenosyl-L-homocysteine + Plastoquinol-9 (R10709, EC 2.1.1.295). Catalysed by MPBQ/MSBQ methyltransferase: 102604412, 102592709.

Reaction sequence 4 (genes listed for only part of it)
Step 1: 4-Hydroxybenzoate + all-trans-Polyprenyl diphosphate => 4-Hydroxy-3-polyprenylbenzoate. all-trans-Polyprenyl diphosphate + 4-Hydroxybenzoate <=> 4-Hydroxy-3-polyprenylbenzoate + Diphosphate (R05000, EC 2.5.1.39). Catalysed by 4-hydroxybenzoate polyprenyltransferase: 102595300.
Step 2: 4-Hydroxy-3-polyprenylbenzoate => 3,4-Dihydroxy-5-polyprenylbenzoate. 4-Hydroxy-3-polyprenylbenzoate + 2 Reduced [2Fe-2S] ferredoxin + Oxygen + 2 H+ <=> 3,4-Dihydroxy-5-polyprenylbenzoate + 2 Oxidized [2Fe-2S] ferredoxin + H2O (R08770, EC 1.14.15.45). Catalysed by 4-hydroxy-3-polyprenylbenzoate 5-hydroxylase / 2-methoxy-6-polyprenylphenol 4-hydroxylase: 102581687.
Step 3: 3,4-Dihydroxy-5-polyprenylbenzoate => 3-Methoxy-4-hydroxy-5-polyprenylbenzoate. 3,4-Dihydroxy-5-polyprenylbenzoate + S-Adenosyl-L-methionine <=> 3-Methoxy-4-hydroxy-5-polyprenylbenzoate + S-Adenosyl-L-homocysteine (R08771, EC 2.1.1.114). Catalysed by polyprenyldihydroxybenzoate methyltransferase / 3-demethylubiquinol 3-O-methyltransferase: 102594881.
Step 4: 3-Methoxy-4-hydroxy-5-polyprenylbenzoate => 2-Polyprenyl-6-methoxyphenol. 3-Methoxy-4-hydroxy-5-polyprenylbenzoate <=> 2-Polyprenyl-6-methoxyphenol + CO2 (R08772, EC 4.1.1.130). Catalysed by 4-hydroxy-3-methoxy-5-polyprenylbenzoate decarboxylase: 102591901.
Step 5: 2-Polyprenyl-6-methoxyphenol => 2-Methoxy-6-all-trans-polyprenyl-1,4-benzoquinol. 2-Polyprenyl-6-methoxyphenol + 2 Reduced [2Fe-2S] ferredoxin + Oxygen + 2 H+ <=> 2-Methoxy-6-all-trans-polyprenyl-1,4-benzoquinol + 2 Oxidized [2Fe-2S] ferredoxin + H2O (R13426, EC 1.14.15.46). Catalysed by 4-hydroxy-3-polyprenylbenzoate 5-hydroxylase / 2-methoxy-6-polyprenylphenol 4-hydroxylase: 102581687.
Step 6: 2-Methoxy-6-all-trans-polyprenyl-1,4-benzoquinol => 5-Methoxy-2-methyl-3-(all-trans-polyprenyl)benzene-1,4-diol. S-Adenosyl-L-methionine + 2-Methoxy-6-all-trans-polyprenyl-1,4-benzoquinol <=> S-Adenosyl-L-homocysteine + 5-Methoxy-2-methyl-3-(all-trans-polyprenyl)benzene-1,4-diol (R09737, EC 2.1.1.201). Catalysed by 2-methoxy-6-polyprenyl-1,4-benzoquinol methylase: 102584991.
Step 7: 5-Methoxy-2-methyl-3-(all-trans-polyprenyl)benzene-1,4-diol <=> 2-Polyprenyl-3-methyl-6-methoxy-1,4-benzoquinone. Reaction R13456. No gene is listed for this step.
Step 8: 2-Polyprenyl-3-methyl-6-methoxy-1,4-benzoquinone => 2-Polyprenyl-3-methyl-5-hydroxy-6-methoxy-1,4-benzoquinone. Reaction R13408. No gene is listed for this step.
Step 9: 2-Polyprenyl-3-methyl-5-hydroxy-6-methoxy-1,4-benzoquinone <=> Ubiquinone. 2-Polyprenyl-3-methyl-5-hydroxy-6-methoxy-1,4-benzoquinone + S-Adenosyl-L-methionine <=> Ubiquinone + S-Adenosyl-L-homocysteine (R08781, EC 2.1.1.64). Catalysed by polyprenyldihydroxybenzoate methyltransferase / 3-demethylubiquinol 3-O-methyltransferase: 102594881.

Further reactions
  Phylloquinone => Phylloquinol. Phylloquinone + NADH + H+ <=> Phylloquinol + NAD+ (R03816, EC 1.6.5.2). Catalysed by NAD(P)H dehydrogenase (quinone): 102585783, 102579633, 102587173, 102601409, 102602407, 102596872, 102598041.
  Menaquinone => Menaquinol. Menaquinone + H+ + NADH <=> Menaquinol + NAD+ (R02964, EC 1.6.5.2). Catalysed by NAD(P)H dehydrogenase (quinone): 102585783, 102579633, 102587173, 102601409, 102602407, 102596872, 102598041.
  L-Tyrosine => 3-(4-Hydroxyphenyl)pyruvate. L-Tyrosine + 2-Oxoglutarate <=> 3-(4-Hydroxyphenyl)pyruvate + L-Glutamate (R00734, EC 2.6.1.5). Catalysed by tyrosine aminotransferase: 102586777, 102590152, 102578536, 102584172, 102594104, 102586039, 102606206.
  3-(4-Hydroxyphenyl)pyruvate => Homogentisate. 3-(4-Hydroxyphenyl)pyruvate + Oxygen <=> Homogentisate + CO2 (R02521, EC 1.13.11.27). Catalysed by 4-hydroxyphenylpyruvate dioxygenase: 102595018, 102584109.
  3-(4-Hydroxyphenyl)pyruvate => (R)-3-(4-Hydroxyphenyl)lactate. (R)-3-(4-Hydroxyphenyl)lactate + NAD+ <=> 3-(4-Hydroxyphenyl)pyruvate + NADH + H+ (R03337, EC 1.1.1.237). Catalysed by hydroxyphenylpyruvate reductase: 102590277.
  4-Coumarate => p-Coumaroyl-CoA. ATP + 4-Coumarate + CoA <=> AMP + Diphosphate + p-Coumaroyl-CoA (R01616, EC 6.2.1.12). Catalysed by 4-coumarate--CoA ligase: 102597265, 102584603, 102581073, 102590237, 4CL-1 (102596056), 102594991, 102589212, 102589793, 102588059, 102588483.
  3-(4-Hydroxyphenyl)pyruvate => (R)-3-(4-Hydroxyphenyl)lactate. (R)-3-(4-Hydroxyphenyl)lactate + NADP+ <=> 3-(4-Hydroxyphenyl)pyruvate + NADPH + H+ (R03339, EC 1.1.1.237). Catalysed by hydroxyphenylpyruvate reductase: 102590277.
  2-Hexaprenyl-3-methyl-5-hydroxy-6-methoxy-1,4-benzoquinone => Ubiquinone. 2-Hexaprenyl-3-methyl-5-hydroxy-6-methoxy-1,4-benzoquinone + S-Adenosyl-L-methionine <=> Ubiquinone-6 + S-Adenosyl-L-homocysteine (R02175, EC 2.1.1.64). Catalysed by polyprenyldihydroxybenzoate methyltransferase / 3-demethylubiquinol 3-O-methyltransferase: 102594881.
  trans-Cinnamate => 4-Coumarate. trans-Cinnamate + [Reduced NADPH---hemoprotein reductase] + Oxygen <=> 4-Coumarate + [Oxidized NADPH---hemoprotein reductase] + H2O (R02253, EC 1.14.14.91). Catalysed by trans-cinnamate 4-monooxygenase: 102586761, 102605644.
  S-Adenosyl-L-methionine + 3-Demethylubiquinone-9 <=> S-Adenosyl-L-homocysteine + Ubiquinone-9 (R07235, EC 2.1.1.64). Catalysed by polyprenyldihydroxybenzoate methyltransferase / 3-demethylubiquinol 3-O-methyltransferase: 102594881.
  2-Polyprenyl-6-methoxyphenol + Oxygen <=> 2-Polyprenyl-6-methoxy-1,4-benzoquinone + H2O (R08773, EC 1.14.13.-). Catalysed by 4-hydroxy-3-polyprenylbenzoate 5-hydroxylase / 2-methoxy-6-polyprenylphenol 4-hydroxylase: 102581687.
  2-Polyprenyl-6-methoxy-1,4-benzoquinone + S-Adenosyl-L-methionine <=> 2-Polyprenyl-3-methyl-6-methoxy-1,4-benzoquinone + S-Adenosyl-L-homocysteine (R08774). Catalysed by 2-methoxy-6-polyprenyl-1,4-benzoquinol methylase: 102584991.

Name of this pathway: Ubiquinone and other terpenoid-quinone biosynthesis - Solanum tuberosum (potato)
KEGG pathway sot00130
Class: Metabolism > Metabolism of cofactors and vitamins

Ubiquinone (UQ), also called coenzyme Q, and plastoquinone (PQ) are electron carriers in oxidative phosphorylation and photosynthesis, respectively. The quinoid nucleus of ubiquinone is derived from the shikimate pathway; 4-hydroxybenzoate is directly formed from chorismate in bacteria, while it can be formed from either chorismate or tyrosine in yeast. The following biosynthesis of terpenoid moiety involves reactions of prenylation, decarboxylation, and three hydroxylations alternating with three methylations. The order of these reactions are somewhat different between bacteria and yeast. Phylloquinone (vitamin K1), menaquinone (vitamin K2), and tocopherol (vitamin E) are fat-soluble vitamins. Phylloquinone is a compound present in all photosynthetic plants serving as a cofactor for photosystem I-mediated electron transport. Menaquinone is an obligatory component of the electron-transfer pathway in bacteria.

Modules complete in this genome
  Tocopherol/tocotorienol biosynthesis, homogentisate + phytyl/geranylgeranyl-PP => tocopherol/tocotorienol (M00112)
  Phylloquinone biosynthesis, chorismate (+ phytyl-PP) => phylloquinol (M00932)
  Plastoquinone biosynthesis, homogentisate + solanesyl-PP => plastoquinol (M00933)
